L-isoleucine biosynthesis in Alcanivorax profundi

Class: Amino-acid biosynthesis. Proteins placed by automatic annotation (unreviewed entries).

Sub-pathway: 2-oxobutanoate from L-threonine
Step 1 of 1: threonine ammonia-lyase (EC 4.3.1.19). Genes: ilvA (D4A39_09805, A0A418Y0D1)
  L-threonine = 2-oxobutanoate + NH4(+) [RHEA:22108]

Sub-pathway: L-isoleucine from 2-oxobutanoate
Step 1 of 4: acetolactate synthase (EC 2.2.1.6). Genes: D4A39_15880 (A0A418XTF0), D4A39_15885 (A0A418XU47)
  2 pyruvate + H(+) = (2S)-2-acetolactate + CO2 [RHEA:25249]
Step 2 of 4: ketol-acid reductoisomerase (NADP(+)) (EC 1.1.1.86); ketol-acid reductoisomerase [NAD(P)(+)] (EC 1.1.1.383). Genes: ilvC (D4A39_15870, A0A418XTX1)
  (2R)-2,3-dihydroxy-3-methylbutanoate + NADP(+) = (2S)-2-acetolactate + NADPH + H(+) [RHEA:22068]
  (2R,3R)-2,3-dihydroxy-3-methylpentanoate + NADP(+) = (S)-2-ethyl-2-hydroxy-3-oxobutanoate + NADPH + H(+) [RHEA:13493]
Step 3 of 4: dihydroxy-acid dehydratase (EC 4.2.1.9). Genes: ilvD (D4A39_14670, A0A418XUV9)
  (2R)-2,3-dihydroxy-3-methylbutanoate = 3-methyl-2-oxobutanoate + H2O [RHEA:24809]
  (2R,3R)-2,3-dihydroxy-3-methylpentanoate = (S)-3-methyl-2-oxopentanoate + H2O [RHEA:27694]
Step 4 of 4: branched-chain-amino-acid transaminase (EC 2.6.1.42). Genes: ilvE (D4A39_14715, A0A418XUX7)
  L-isoleucine + 2-oxoglutarate = (S)-3-methyl-2-oxopentanoate + L-glutamate [RHEA:24801]
  L-valine + 2-oxoglutarate = 3-methyl-2-oxobutanoate + L-glutamate [RHEA:24813]
  L-leucine + 2-oxoglutarate = 4-methyl-2-oxopentanoate + L-glutamate [RHEA:18321]
